# Escherichia coli TA8571

Carbohydrate-active enzymes of this genome, by CAZy family (locus or protein name [GenBank protein]).
Taxonomy ID: 562
Lineage: cellular organisms; Bacteria; Pseudomonadati; Pseudomonadota; Gammaproteobacteria; Enterobacterales; Enterobacteriaceae; Escherichia
Glycoside Hydrolases (GH) in 53 proteins; GlycosylTransferases (GT) in 44 proteins; Carbohydrate Esterases (CE) in 5 proteins; Carbohydrate-Binding Modules (CBM) in 9 proteins

GH1 (3): ECTA8571_08900 (BglA) [BCN98246.1]; ECTA8571_10840 (AscB) [BCN98440.1]; ECTA8571_44580 (BglB) [BCO01815.1]
GH2 (3): ECTA8571_06410 (EbgA) [BCN97997.1]; ECTA8571_34300 (LacZ) [BCO00787.1]; ECTA8571_22030 (UidA) [BCN99559.1]
GH3 (2): ECTA8571_27030 (NagZ) [BCO00060.1]; ECTA8571_16700 (BglX) [BCN99026.1]
GH4 (4): ECTA8571_20880 (ChbF) [BCN99444.1]; ECTA8571_00220 (fragment) [BCN97378.1]; ECTA8571_40720 (MelA) [BCO01429.1]; ECTA8571_00210 (GlvG) (fragment) [BCN97377.1]
GH8 (1): ECTA8571_01850 (BcsZ) [BCN97541.1]
GH13 (4): ECTA8571_39510 (TreC) [BCO01308.1]; ECTA8571_01430 (MalS) [BCN97499.1]; ECTA8571_25170 [BCN99873.1]; ECTA8571_18650 (AmyA) [BCN99221.1]
GH23 (4): ECTA8571_26380 (EmtA) [BCN99994.1]; ECTA8571_38430 (SlT) [BCO01200.1]; ECTA8571_08310 (MltC) [BCN98187.1]; ECTA8571_12650 (MltF) [BCN98621.1]
GH23+CBM50+CBM50 (1): ECTA8571_36320 (MltD) [BCO00989.1]
GH24 (3): ECTA8571_22580 (RrrQ) [BCN99614.1]; ECTA8571_35290 (Ybcs_2) [BCO00886.1]; ECTA8571_11750 (Ybcs_1) [BCN98531.1]
GH25 (1): ECTA8571_17020 (YegX) [BCN99058.1]
GH31 (1): ECTA8571_00490 (YicI) [BCN97405.1]
GH32 (1): ECTA8571_08230 (CscA) [BCN98179.1]
GH36 (1): ECTA8571_08250 [BCN98181.1]
GH37 (2): ECTA8571_26340 (TreA) [BCN99990.1]; ECTA8571_01980 (TreF) [BCN97554.1]
GH38 (1): ECTA8571_30710 (MngB) [BCO00428.1]
GH42 (1): ECTA8571_35020 [BCO00859.1]
GH53 (1): ECTA8571_35030 [BCO00860.1]
GH63 (1): ECTA8571_06370 (YgjK) [BCN97993.1]
GH65 (1): ECTA8571_25100 (YcjT) [BCN99866.1]
GH73 (1): ECTA8571_27280 (FlgJ) [BCO00085.1]
GH77 (1): ECTA8571_03070 (MalQ) [BCN97663.1]
GH102 (1): ECTA8571_09870 (MltA) [BCN98343.1]
GH103 (1): ECTA8571_10990 (MltB) [BCN98455.1]
GH104 (1): ECTA8571_24500 [BCN99806.1]
GH186 (2): ECTA8571_27590 (MdoG) [BCO00116.1]; ECTA8571_23930 (MdoD) [BCN99749.1]
GHnc (6): ECTA8571_11370 (fragment) [BCN98493.1]; ECTA8571_45190 (Pilx1) [BCO01875.1]; ECTA8571_11380 (fragment) [BCN98494.1]; ECTA8571_01440 [BCN97500.1]; ECTA8571_09480 (PbL) (fragment) [BCN98304.1]; ECTA8571_27130 (MltG) [BCO00070.1]
GT2 (9): ECTA8571_27580 (MdoH) [BCO00115.1]; ECTA8571_00810 (WaaV) [BCN97437.1]; ECTA8571_15520 (ArnC) [BCN98908.1]; ECTA8571_17470 [BCN99103.1]; ECTA8571_00880 (YibD) [BCN97444.1]; ECTA8571_45390 [BCO01895.1]; ECTA8571_17500 [BCN99106.1]; ECTA8571_01830 (BcsA) [BCN97539.1]; ECTA8571_34140 (YaiP) [BCO00771.1]
GT2+GT25 (1): ECTA8571_35980 [BCO00955.1]
GT4 (5): ECTA8571_17610 [BCN99117.1]; ECTA8571_45380 (RfpB) [BCO01894.1]; ECTA8571_00750 [BCN97431.1]; ECTA8571_17600 (WbpY) [BCN99116.1]; ECTA8571_17490 [BCN99105.1]
GT4+GT4+GT4 (1): ECTA8571_17590 [BCN99115.1]
GT5 (1): ECTA8571_02930 (GlgA) [BCN97649.1]
GT8 (3): ECTA8571_00800 (WaaW) [BCN97436.1]; ECTA8571_00770 (WaaO) [BCN97433.1]; ECTA8571_00780 (WaaT) [BCN97434.1]
GT9 (4): ECTA8571_00740 (fragment) [BCN97430.1]; ECTA8571_00840 (WaaF) [BCN97440.1]; ECTA8571_18280 (fragment) [BCN99184.1]; ECTA8571_00830 (WaaC) [BCN97439.1]
GT19 (1): ECTA8571_36590 (LpxB) [BCO01016.1]
GT20 (1): ECTA8571_19190 (OtsA) [BCN99275.1]
GT26 (1): ECTA8571_43930 (WecG) [BCO01750.1]
GT28 (1): ECTA8571_37500 (MurG) (fragment) [BCO01107.1]
GT30 (1): ECTA8571_00730 (KdtA) [BCN97429.1]
GT35 (2): ECTA8571_03060 (MalP) [BCN97662.1]; ECTA8571_02940 (GlgP) [BCN97650.1]
GT51 (4): ECTA8571_03260 (MrcA) [BCN97682.1]; ECTA8571_13050 (PbpC) [BCN98661.1]; ECTA8571_36910 (MrcB) [BCO01048.1]; ECTA8571_05100 (MtgA) [BCN97866.1]
GT56 (1): ECTA8571_43950 (WecF) [BCO01752.1]
GT83 (1): ECTA8571_15490 (ArnT) [BCN98905.1]
GT119 (2): ECTA8571_31540 (MrdB) [BCO00511.1]; ECTA8571_37510 (FtsW) [BCO01108.1]
GT120 (1): ECTA8571_43940 (WzyE) [BCO01751.1]
GT121 (1): ECTA8571_00820 (WaaL) [BCN97438.1]
GT124 (1): ECTA8571_17480 (fragment) [BCN99104.1]
GTnc (1): ECTA8571_32330 [BCO00590.1]
CE8 (1): ECTA8571_30370 (YbhC) [BCO00394.1]
CE9 (2): ECTA8571_05810 [BCN97937.1]; ECTA8571_31230 (NagA) [BCO00480.1]
CE11 (1): ECTA8571_37440 (LpxC) [BCO01101.1]
CEnc (1): ECTA8571_20890 (ChbG) [BCN99445.1]
CBM5+CBM5+CBM5+CBM5+CBM5+GH18 (1): ECTA8571_03840 (ChiA) [BCN97740.1]
CBM34+GH13 (1): ECTA8571_33750 (MalZ) [BCO00732.1]
CBM48+GH13 (2): ECTA8571_02910 (GlgX) [BCN97647.1]; ECTA8571_02900 (GlgB) [BCN97646.1]
CBM50 (4): ECTA8571_11290 (YgaU) [BCN98485.1]; ECTA8571_09250 [BCN98281.1]; ECTA8571_10580 (NlpD) [BCN98414.1]; ECTA8571_19570 (YebA) [BCN99313.1]